Lipopolysaccharide biosynthesis in Paraburkholderia susongensis

Class: Bacterial outer membrane biogenesis. Proteins placed by automatic annotation (unreviewed entries).

Member: 3-deoxy-8-phosphooctulonate synthase (EC 2.5.1.55). Genes: kdsA (SAMN06265784_101416, A0A1X7I7F2)
  D-arabinose 5-phosphate + phosphoenolpyruvate + H2O = 3-deoxy-alpha-D-manno-2-octulosonate-8-phosphate + phosphate [RHEA:14053]
